Phosphotransferase system (PTS) - Siminovitchia fortis
KEGG pathway sfor02060
Organism: Siminovitchia fortis (Prokaryotes > Bacteria > Bacilli > Siminovitchia)
Genes are placed on KEGG's reference pathway by orthology. The organism may not use every step.
Class: Environmental Information Processing > Membrane transport

The phosphoenolpyruvate (PEP)-dependent phosphotransferase system (PTS) is a major mechanism used by bacteria for uptake of carbohydrates, particularly hexoses, hexitols, and disaccharides, where the source of energy is from PEP. The PTS consists of two general components, enzyme I (EI) and histidine phosphocarrier protein (HPr), and of membrane-bound sugar specific permeases (enzymes II). Each enzyme II (EII) complex consists of one or two hydrophobic integral membrane domains (domains C and D) and two hydrophilic domains (domains A and B). EII complexes may exist as distinct proteins or as a single multidomain protein. The PTS catalyzes the uptake of carbohydrates and their conversion into their respective phosphoesters during transport. There are four successive phosphoryl transfers in the PTS. Initial autophosphorylation of EI, using PEP as a substrate, is followed by transfer of the phosphoryl group from EI to HPr. EIIA catalyzes the self-phosphoryl transfer from HPr after which the phosphoryl group is transferred to histidine or cysteine residues of EIIB. The sugar is transported through the membrane-bound EIIC and is phosphorylated by the appropriate sugar-specific EIIB.

[Interactions and regulation (reference wiring, genes placed by orthology)]
* ptsP activates QNH23_13980 [ptsH]/QNH23_15210 [ptsH] by phosphorylation.
* QNH23_13980 [ptsH]/QNH23_15210 [ptsH] activates QNH23_15220 [crr], nagE, QNH23_15270 [scrA], the complex of QNH23_14000 [gatB] + QNH23_13995 [gatC] and QNH23_14005 [gatA] by phosphorylation.
* QNH23_15220 [crr] is linked to D-Glucose 6-phosphate (relation type not given).
* nagE is linked to N-Acetyl-D-glucosamine 6-phosphate (relation type not given).
* QNH23_15220 [crr] is linked to Maltose 6'-phosphate/D-Glucose 6-phosphate (relation type not given).
* QNH23_15270 [scrA] is linked to Sucrose 6-phosphate (relation type not given).
* QNH23_15220 [crr] is linked to Arbutin 6-phosphate/Salicin 6-phosphate/6-Phospho-beta-D-glucosyl-(1,4)-D-glucose (relation type not given).
* QNH23_15220 [crr] is linked to N-Acetylmuramic acid 6-phosphate (relation type not given).
* QNH23_15220 [crr] is linked to alpha,alpha'-Trehalose 6-phosphate (relation type not given).
* The complex of QNH23_14000 [gatB] + QNH23_13995 [gatC] is linked to Galactitol 1-phosphate (relation type not given).
* QNH23_14005 [gatA] is linked to D-Galactose 6-phosphate (relation type not given).
* D-Glucose is linked to QNH23_15220 [crr] (relation type not given).
* N-Acetyl-D-glucosamine is linked to nagE (relation type not given).
* Maltose/D-Glucose is linked to QNH23_15220 [crr] (relation type not given).
* Sucrose is linked to QNH23_15270 [scrA] (relation type not given).
* Arbutin/Salicin/Cellobiose is linked to QNH23_15220 [crr] (relation type not given).
* alpha,alpha-Trehalose is linked to QNH23_15220 [crr] (relation type not given).
* N-Acetylmuramate is linked to QNH23_15220 [crr] (relation type not given).
* Galactitol is linked to the complex of QNH23_14000 [gatB] + QNH23_13995 [gatC] (relation type not given).
* D-Galactose is linked to QNH23_14005 [gatA] (relation type not given).

[Genes]
* QNH23_14000: PTS sugar transporter subunit IIB [K02774; EC 2.7.1.200]
* QNH23_13995: PTS transporter subunit IIC [K02775]
* QNH23_15220: PTS glucose transporter subunit IIA [K02777; EC 2.7.1.-]
* QNH23_13980: phosphocarrier protein HPr [K02784]
* QNH23_15210: phosphocarrier protein HPr [K02784]
* nagE (QNH23_15240): N-acetylglucosamine-specific PTS transporter subunit IIBC [K02804; EC 2.7.1.193]
* QNH23_15270: PTS transporter subunit EIIC [K02810; EC 2.7.1.211]
* ptsP (QNH23_13975): phosphoenolpyruvate--protein phosphotransferase [K08483; EC 2.7.3.9]
* ptsP (QNH23_15205): phosphoenolpyruvate--protein phosphotransferase [K08483; EC 2.7.3.9]
* QNH23_14005: PTS sugar transporter subunit IIA [K20112; EC 2.7.1.204]
